Organism: Actinomadura harenae. Proteins placed by automatic annotation (unreviewed entries).

Member: N-acetylmuramic acid 6-phosphate etherase (EC 4.2.1.126). Genes: murQ (EBO15_41025, A0A3M2LAP3)
  N-acetyl-D-muramate 6-phosphate + H2O = N-acetyl-D-glucosamine 6-phosphate + (R)-lactate [RHEA:26410]

Pathway: N-acetylmuramate degradation (amino-sugar metabolism) in Actinomadura harenae.
